A KEGG organism pathway
Organism: Tremella mesenterica (Eukaryotes > Fungi > Basidiomycetes > Tremellomycetes)
Projected from a reference pathway through KEGG orthologs, so not all of it need apply to this organism.

[Reactions]
* Succinate + Quinone => Fumarate + Hydroquinone. Quinone + Succinate <=> Hydroquinone + Fumarate (R02164, EC 1.3.5.1). Catalysed by succinate dehydrogenase (ubiquinone) flavoprotein subunit: TREMEDRAFT_38067; succinate dehydrogenase (ubiquinone) iron-sulfur subunit: TREMEDRAFT_42851; succinate dehydrogenase (ubiquinone) cytochrome b560 subunit: TREMEDRAFT_43131; succinate dehydrogenase (ubiquinone) membrane anchor subunit: TREMEDRAFT_43822.
* Ubiquinone + NADH + H+ => Ubiquinol + NAD+. Ubiquinone + NADH + H+ + 4 H+ <=> Ubiquinol + NAD+ + 4 H+ (R11945, EC 7.1.1.2). Catalysed by NADH dehydrogenase (ubiquinone) Fe-S protein 1: TREMEDRAFT_39090; NADH dehydrogenase (ubiquinone) Fe-S protein 2: TREMEDRAFT_45745; NADH dehydrogenase (ubiquinone) Fe-S protein 3: TREMEDRAFT_74607; NADH dehydrogenase (ubiquinone) Fe-S protein 7: TREMEDRAFT_42897; NADH dehydrogenase (ubiquinone) Fe-S protein 8: TREMEDRAFT_42796; NADH dehydrogenase (ubiquinone) flavoprotein 1: TREMEDRAFT_45095; NADH dehydrogenase (ubiquinone) flavoprotein 2: TREMEDRAFT_68856.
* Ubiquinone + Succinate <=> Ubiquinol + Fumarate (R13223, EC 1.3.5.1). Catalysed by succinate dehydrogenase (ubiquinone) flavoprotein subunit: TREMEDRAFT_38067; succinate dehydrogenase (ubiquinone) iron-sulfur subunit: TREMEDRAFT_42851.

[Other genes on the map]
* TREMEDRAFT_73821: hypothetical protein [K03937]
* TREMEDRAFT_63691: hypothetical protein [K03938]
* TREMEDRAFT_23904: hypothetical protein [K03939]
* TREMEDRAFT_39462: hypothetical protein [K03946]
* TREMEDRAFT_71384: hypothetical protein [K03948]
* TREMEDRAFT_58534: hypothetical protein [K03949]
* TREMEDRAFT_68834: hypothetical protein [K03950]
* TREMEDRAFT_40165: hypothetical protein [K03952]
* TREMEDRAFT_72592: hypothetical protein [K03953]
* TREMEDRAFT_23958: hypothetical protein [K03955]
* TREMEDRAFT_40436: hypothetical protein [K11352]
* TREMEDRAFT_27042: hypothetical protein [K11353]
* TREMEDRAFT_25895: hypothetical protein [K03959]
* TREMEDRAFT_24365: hypothetical protein [K03963]
* TREMEDRAFT_28706: hypothetical protein [K03964]
* TREMEDRAFT_67922: hypothetical protein [K03965]
* TREMEDRAFT_43521: hypothetical protein [K03885; EC 1.6.5.9]
* TREMEDRAFT_45240: hypothetical protein [K03885; EC 1.6.5.9]
* TREMEDRAFT_71992: hypothetical protein [K03885; EC 1.6.5.9]
* TREMEDRAFT_43002: hypothetical protein [K00411; EC 7.1.1.8]
* TREMEDRAFT_45881: hypothetical protein [K00413]
* TREMEDRAFT_38220: hypothetical protein [K00415]
* TREMEDRAFT_45403: hypothetical protein [K00416]
* TREMEDRAFT_35809: hypothetical protein [K00417]
* TREMEDRAFT_65537: hypothetical protein [K00418]
* TREMEDRAFT_34957: hypothetical protein [K00419]
* TREMEDRAFT_56616: hypothetical protein [K02257; EC 2.5.1.141]
* TREMEDRAFT_74318: hypothetical protein [K02263]
* TREMEDRAFT_56899: hypothetical protein [K02264]
* TREMEDRAFT_19210: hypothetical protein [K02265]
* TREMEDRAFT_24629: hypothetical protein [K02266]
* TREMEDRAFT_35988: hypothetical protein [K02267]
* TREMEDRAFT_43811: hypothetical protein [K02258]
* TREMEDRAFT_71512: hypothetical protein [K02259; EC 1.17.99.9]
* TREMEDRAFT_31036: hypothetical protein [K02260]
* TREMEDRAFT_38791: hypothetical protein [K08738]
* TREMEDRAFT_74870: hypothetical protein [K02132]
* TREMEDRAFT_41300: hypothetical protein [K02133; EC 7.1.2.2]
* TREMEDRAFT_41632: hypothetical protein [K02136]
* TREMEDRAFT_56865: hypothetical protein [K02134]
* TREMEDRAFT_31632: hypothetical protein [K02135]
* TREMEDRAFT_37392: hypothetical protein [K02137]
* TREMEDRAFT_39278: hypothetical protein [K02127]
* TREMEDRAFT_38700: hypothetical protein [K02138]
* TREMEDRAFT_27459: hypothetical protein [K01549]
* TREMEDRAFT_67101: hypothetical protein [K02139]
* TREMEDRAFT_42037: hypothetical protein [K02140]
* TREMEDRAFT_63203: hypothetical protein [K02141]
* TREMEDRAFT_37879: hypothetical protein [K02145; EC 7.1.2.2]
* TREMEDRAFT_66634: hypothetical protein [K02147]
* TREMEDRAFT_39301: hypothetical protein [K02148]
* TREMEDRAFT_45365: hypothetical protein [K02149]
* TREMEDRAFT_31527: hypothetical protein [K02150]
* TREMEDRAFT_34077: hypothetical protein [K02151]
* TREMEDRAFT_34120: hypothetical protein [K02152]
* TREMEDRAFT_61869: hypothetical protein [K02144]
* TREMEDRAFT_42435: hypothetical protein [K02154]
* TREMEDRAFT_43111: hypothetical protein [K02155]
* TREMEDRAFT_72030: hypothetical protein [K02155]
* TREMEDRAFT_27204: hypothetical protein [K03661]
* TREMEDRAFT_42243: hypothetical protein [K02146]
* TREMEDRAFT_28955: hypothetical protein [K02153]
* TREMEDRAFT_40283: plasma membrane H+ ATPase [K01535; EC 7.1.2.1]
* TREMEDRAFT_44712: hypothetical protein [K01535; EC 7.1.2.1]
* TREMEDRAFT_72720: hypothetical protein [K01507; EC 3.6.1.1]

Name of this pathway: Oxidative phosphorylation - Tremella mesenterica
KEGG pathway tms00190
Class: Metabolism > Energy metabolism

[Modules complete in this genome]
* NADH dehydrogenase (ubiquinone) Fe-S protein/flavoprotein complex, mitochondria (M00143)
* Succinate dehydrogenase (ubiquinone) (M00148)
